D-xylose degradation in Pachysolen tannophilus NRRL Y-2460

Class: Carbohydrate metabolism. Proteins placed by automatic annotation (unreviewed entries).

Member: D-xylose reductase (NADH) (EC 1.1.1.430); D-xylose reductase [NAD(P)H] (EC 1.1.1.307); D-xylose reductase (NADPH) (EC 1.1.1.431). Genes: PACTADRAFT_71309 (A0A1E4TRY1)
  xylitol + NAD(+) = D-xylose + NADH + H(+) [RHEA:27441]
  xylitol + NADP(+) = D-xylose + NADPH + H(+) [RHEA:27445]
